Pathway: Sphingolipid metabolism - Flagellimonas maritima
KEGG pathway spon00600
Organism: Flagellimonas maritima (Prokaryotes > Bacteria > Bacteroidota > Flagellimonas)
Derived from the reference map by orthology, which does not show that the pathway is active here.
Class: Metabolism > Lipid metabolism

## Reactions
* 3-Dehydrosphinganine => Sphinganine. Sphinganine + NADP+ <=> 3-Dehydrosphinganine + NADPH + H+ (R02978, EC 1.1.1.102). Catalysed by 3-dehydrosphinganine reductase: HME9304_03370.
* Sulfatide => Galactosylceramide. Sulfatide + H2O <=> Galactosylceramide + Sulfate (R04856, EC 3.1.6.1). Catalysed by arylsulfatase: HME9304_00665.
* Glucosylceramide => N-Acylsphingosine. Glucosylceramide + H2O <=> D-Glucose + N-Acylsphingosine (R01498, EC 3.2.1.45). Catalysed by glucosylceramidase: srfJ (HME9304_00524).
* Lactosylceramide => Glucosylceramide. Lactosylceramide + H2O <=> Glucosylceramide + D-Galactose (R03355, EC 3.2.1.23). Catalysed by beta-galactosidase: lacZ (HME9304_00694), HME9304_00705.
* Gangliotriaosylceramide-II3 sulfate => Lactosylceramide sulfate. Gangliotriaosylceramide-II3 sulfate + H2O <=> Lactosylceramide sulfate + N-Acetyl-D-galactosamine (R12963, EC 3.2.1.52). Catalysed by hexosaminidase: HME9304_00389.
* Globoside => alpha-D-Galactosyl-(1->4)-beta-D-galactosyl-(1->4)-beta-D-glucosyl-(1<->1)-ceramide. alpha-D-Galactosyl-(1->4)-beta-D-galactosyl-(1->4)-beta-D-glucosyl-(1<->1)-ceramide + N-Acetyl-D-galactosamine <=> Globoside + H2O (R04184, EC 3.2.1.52). Catalysed by hexosaminidase: HME9304_00389.
* N-Acetyl-D-galactosaminyl-(N-acetylneuraminyl)-D-galactosyl-D-glucosylceramide => GM3. N-Acetyl-D-galactosaminyl-(N-acetylneuraminyl)-D-galactosyl-D-glucosylceramide + H2O <=> GM3 + N-Acetyl-D-galactosamine (R04586, EC 3.2.1.52). Catalysed by hexosaminidase: HME9304_00389.
* GA2 => Lactosylceramide. GA2 + H2O <=> Lactosylceramide + N-Acetyl-D-galactosamine (R03492, EC 3.2.1.52). Catalysed by hexosaminidase: HME9304_00389.
* D-Glucosylsphingosine => Sphingosine. D-Glucosylsphingosine + H2O <=> D-Glucose + Sphingosine (R13178, EC 3.2.1.45). Catalysed by glucosylceramidase: srfJ.
